A KEGG organism pathway
Organism: Xanthomonas phaseoli (Prokaryotes > Bacteria > other Gammaproteobacteria > Xanthomonas)
Genes are placed on KEGG's reference pathway by orthology. The organism may not use every step.

Reactions:
- D-Glucose 1-phosphate => dTDP-glucose. dTTP + D-Glucose 1-phosphate <=> Diphosphate + dTDP-glucose (R02328, EC 2.7.7.24). Catalysed by glucose-1-phosphate thymidylyltransferase: rfbA (XppCFBP6546_16415).
- dTDP-glucose => dTDP-4-oxo-6-deoxy-D-glucose. dTDP-glucose <=> dTDP-4-oxo-6-deoxy-D-glucose + H2O (R06513, EC 4.2.1.46). Catalysed by dTDP-glucose 4,6-dehydratase: rfbB (XppCFBP6546_16410).

Compounds on the reference map, across all species:
D-Glucose 1-phosphate; dTDP-glucose; dTDP-4-amino-4,6-dideoxy-D-glucose; Acarbose; dTDP-4-oxo-6-deoxy-D-glucose; Validamycin A; 2-epi-5-epi-Valiolone; 2-epi-5-epi-Valiolone 7-phosphate; 5-epi-Valiolone 7-phosphate; 5-epi-Valiolone; 2-Keto-5-epi-valiolone; Valienone; Valienone 7-phosphate; Salbostatin; Cetoniacytone A; Validoxylamine A; alpha-D-Sedoheptulopyranose 7-phosphate; Acarbose 7IV-phosphate; 5-epi-Valiolol 7-phosphate; 1-epi-Valienol 7-phosphate; 1,7-Diphospho-1-epi-valienol; NDP-1-epi-valienol 7-phosphate; dTDP-acarviose-7-phosphate; 1-epi-Valienol 1-phosphate; NDP-1-epi-valienol; Salbostatin 6'-phosphate; Validamine 7-phosphate; Validone 7-phosphate; Validoxylamine A 7'-phosphate; 2-Amino-5-epi-valiolone; 2-Aminovalienone; Cetoniacytone B; Validamycin B; Valienol 1-phosphate; GDP-valienol; Valienol 7-phosphate

This pathway is Acarbose and validamycin biosynthesis - Xanthomonas phaseoli.
KEGG pathway xph00525
Class: Metabolism > Biosynthesis of other secondary metabolites

Related pathways:
- Pentose phosphate pathway; Amino sugar and nucleotide sugar metabolism
